MapMan bin: Chromatin organisation > post-translational histone modification > histone lysine methylation > COMPASS histone trimethylation complex > auxiliary component S2Lb
Species: Brassica rapa
Database: MapMan bin assignment (PLAZA 5.0)
Identifier: 12.3.3.1.4
Parent bin: Chromatin organisation > post-translational histone modification > histone lysine methylation > COMPASS histone trimethylation complex

Genes assigned to this bin (1):
- BraA02t09373Z
